# Protein biosynthesis > ribosome biogenesis > rRNA biosynthesis > post-transcriptional rRNA modification > methylation > rRNA adenosine dimethylase (DIM1A)

Organism: Chlamydomonas reinhardtii
Source: MapMan bin assignment (PLAZA 5.0)

Genes assigned to this bin (1):
- CHLRE_01g042900v5 (uncharacterized protein)

Identifier: 17.1.1.2.1.1
Parent bin: Protein biosynthesis > ribosome biogenesis > rRNA biosynthesis > post-transcriptional rRNA modification > methylation
